# Benzoate degradation - Rhodococcus indonesiensis
KEGG pathway rio00362
Organism: Rhodococcus indonesiensis (Prokaryotes > Bacteria > Actinomycetota > Rhodococcus)
Genes are placed on KEGG's reference pathway by orthology. The organism may not use every step.
Only part of this genome's gene assignments is listed here.
Class: Metabolism > Xenobiotics biodegradation and metabolism

Catechol ortho-cleavage, catechol => 3-oxoadipate (module M00568, partly present):
(1) Catechol => cis,cis-Muconate. Catechol + Oxygen <=> cis,cis-Muconate (R00817, EC 1.13.11.1). Catalysed by catechol 1,2-dioxygenase: catA (ACM26Y_19220).
(2) cis,cis-Muconate <=> (S)-5-Oxo-2,5-dihydrofuran-2-acetate. Reaction R06989.
(3) (S)-5-Oxo-2,5-dihydrofuran-2-acetate <=> 2-Oxo-2,3-dihydrofuran-5-acetate (R06990, EC 5.3.3.4). Catalysed by muconolactone D-isomerase: catC (ACM26Y_23190).
(4) 2-Oxo-2,3-dihydrofuran-5-acetate => 3-Oxoadipate. Reaction R02991.

Further reactions:
* 4-Hydroxy-2-oxopentanoate => Acetaldehyde + Pyruvate. Acetaldehyde + Pyruvate <=> 4-Hydroxy-2-oxopentanoate (R00750, EC 4.1.3.39). Catalysed by 4-hydroxy 2-oxovalerate aldolase: dmpG (ACM26Y_03385), dmpG (ACM26Y_07475), dmpG (ACM26Y_21115).
* 3,4-Dihydroxybenzoate => 3-Carboxy-cis,cis-muconate. 3,4-Dihydroxybenzoate + Oxygen <=> 3-Carboxy-cis,cis-muconate (R01631, EC 1.13.11.3). Catalysed by protocatechuate 3,4-dioxygenase, beta subunit: pcaH (ACM26Y_23045).
* Benzoate => (1R,6S)-1,6-Dihydroxycyclohexa-2,4-diene-1-carboxylate. Benzoate + NADH + H+ + Oxygen <=> (1R,6S)-1,6-Dihydroxycyclohexa-2,4-diene-1-carboxylate + NAD+ (R05621, EC 1.14.12.10). Catalysed by benzoate/toluate 1,2-dioxygenase subunit alpha: benA (ACM26Y_23245); benzoate/toluate 1,2-dioxygenase subunit beta: benB (ACM26Y_23250).
* Benzoate => (1R,6S)-1,6-Dihydroxycyclohexa-2,4-diene-1-carboxylate. Benzoate + NADPH + H+ + Oxygen <=> (1R,6S)-1,6-Dihydroxycyclohexa-2,4-diene-1-carboxylate + NADP+ (R05622, EC 1.14.12.10). Catalysed by benzoate/toluate 1,2-dioxygenase subunit alpha: benA; benzoate/toluate 1,2-dioxygenase subunit beta: benB.
